L484_013373 targets
Morus notabilis, PlantRegMap

Method: promoter motif matches that lie in conserved elements or pass the FunTFBS conservation filter

Targets with a functional binding site (FunTFBS) (1):
L484_021500

Targets with a motif in a conserved element (52):
L484_009357 L484_017459 L484_003838 L484_007149 L484_014899 L484_015023 L484_001671 L484_011326 L484_017818 L484_014956 L484_020539 L484_011100 L484_023222 L484_008763 L484_018753 L484_026923 L484_009208 L484_016225 L484_001947 L484_026408 L484_018816 L484_015334 L484_003849 L484_016791 L484_020936
L484_012310 L484_019546 L484_019635 L484_016409 L484_011429 L484_017551 L484_003123 Protein L484_011135 L484_011046 L484_003175 L484_002401 L484_001659 L484_005053 L484_007645 L484_017233 L484_016916 L484_023898 L484_020078 L484_008902 hypothetical L484_007063 L484_014487 L484_007519 L484_018377
L484_027144 L484_010791
